# Mismatch repair - Nymphaea colorata (blue-petal water lily)
KEGG pathway ncol03430
Organism: Nymphaea colorata (blue-petal water lily) (Eukaryotes > Plants > Basal angiosperms > Water-lily family)
Projected from a reference pathway through KEGG orthologs, so not all of it need apply to this organism.
Class: Genetic Information Processing > Replication and repair

[Genes]
116265497: uncharacterized protein LOC116265497 [K07456]
116249693: single-stranded DNA-binding protein, mitochondrial-like [K03111]
116248028: single-stranded DNA-binding protein, mitochondrial-like isoform X1 [K03111]
116255849: DNA mismatch repair protein PMS1 isoform X1 [K10858]
116266644: DNA mismatch repair protein MLH1 isoform X1 [K08734]
116254161: DNA mismatch repair protein MSH6 [K08737]
116268031: DNA mismatch repair protein MSH7 [K08737]
116246737: DNA mismatch repair protein MSH2 [K08735]
116265976: DNA mismatch repair protein MSH3 [K08736]
116248243: DNA mismatch repair protein MLH3 isoform X1 [K08739]
116263011: replication factor C subunit 1 isoform X1 [K10754]
116245277: LOW QUALITY PROTEIN: uncharacterized protein LOC116245277 [K10755]
116249410: replication factor C subunit 2 isoform X1 [K10755]
116260308: replication factor C subunit 2 [K10755]
116266825: replication factor C subunit 3 [K10756]
116246730: replication factor C subunit 3 isoform X1 [K10756]
116254714: proliferating cell nuclear antigen [K04802]
116263837: exonuclease 1 isoform X1 [K10746; EC 3.1.-.-]
116255895: uncharacterized protein LOC116255895 [K10746; EC 3.1.-.-]
116263244: replication protein A 70 kDa DNA-binding subunit A [K07466]
116253356: replication protein A 70 kDa DNA-binding subunit A-like [K07466]
116256972: replication protein A 70 kDa DNA-binding subunit B [K07466]
116251030: replication protein A 32 kDa subunit A [K10739]
116266102: replication protein A 32 kDa subunit A-like isoform X5 [K10739]
116254552: replication protein A 14 kDa subunit-like [K10740]
116254553: replication protein A 14 kDa subunit-like [K10740]
116245945: DNA polymerase delta catalytic subunit isoform X1 [K02327; EC 2.7.7.7]
116260538: DNA polymerase delta small subunit [K02328]
116266637: uncharacterized protein LOC116266637 [K03504]
116253338: uncharacterized protein LOC116253338 [K03505]
116266281: DNA ligase 1 [K10747; EC 6.5.1.1, 6.5.1.6, 6.5.1.7]
